Organism: Dendrosporobacter quercicolus. Proteins placed by automatic annotation (unreviewed entries).

Member: tRNA (guanine(46)-N(7))-methyltransferase (EC 2.1.1.33). Genes: trmB (SAMN04488502_11373, A0A1G9ZAE0)
  guanosine(46) in tRNA + S-adenosyl-L-methionine = N(7)-methylguanosine(46) in tRNA + S-adenosyl-L-homocysteine [RHEA:42708]

Pathway: N(7)-methylguanine-tRNA biosynthesis (trna modification) in Dendrosporobacter quercicolus.
